Cell wall biosynthesis in Clostridium sartagoforme AAU1
Subsystem of AGORA2 Clostridium sartagoforme AAU1, a genome-scale metabolic model of Clostridium sartagoforme AAU1, version 2.01. It holds 62 reactions and 24 genes.

1. R07384
   CMP + 2 H+ + Plasmenylethanolamine ⇌ 1-Alkenyl-2-acylglycerol + CDP-ethanolamine(1-)  (cytosol)
   Genes: g.31085.CDS.1547

2. CDP-glycerol polyglycerophosphate glycerophosphotransferase
   N-Acetyl-beta-D-mannosaminyl-1,4-N-acetyl-D- glucosaminyldiphosphoundecaprenol + 45 CDPglycerol ⇌ 45 CMP + 45 H+ + Prenol-45n teichoic acid  (cytosol)
   Genes: unknown gene and g.31085.CDS.2149

3. D-alanine-polyphosphoribitol ligase
   45 D-alanine + 45 ATP + Prenol-45n teichoic acid → 45 AMP + 45 H2O + 45 Diphosphate + Prenol-45n teichoic acid-alanine substituted  (cytosol)

4. Teichoic acid D-alanine substituted export
   Peptidoglycan polymer (n-1 subunits) + Prenol-45n teichoic acid-alanine substituted ⇌ glycerol teichoic acid (n=45), linked, D-ala substituted + Undecaprenyl phosphate  (cytosol)

5. UDP-N-acetylglucosamine:undecaprenylphosphate N-acetylglucosamine -1-phosphate transferase, EC 2.7.8.33
   UDP-N-acetyl-alpha-D-glucosamine(2-) + Undecaprenyl phosphate → UMP + Undecaprenyl diphospho N-acetyl-glucosamine  (cytosol)
   Genes: g.31085.CDS.64

6. Minor teichoic acid synthesis (n=30)
   H2O + 30 UDP-N-acetyl-D-galactosamine(2-) + 30 UDPglucose ⇌ minor teichoic acid (acetylgalactosamine glucose phosphate, n=30) + 30 UDP + 30 UMP  (cytosol)

7. teichuronic acid n=45 unlinked GalNAc-GlcA repeated
   45 UDP-N-acetyl-D-galactosamine(2-) + 45 UDP-D-glucuronate ⇌ 45 H+ + teichuronic acid (GlcA + GalNac, 45 repeating unit) + 45 UDP + 45 UMP  (cytosol)
   Genes: unknown genes and (g.31085.CDS.2689 or g.31085.CDS.1178) and unknown genes

8. phospho-N-acetylmuramoyl-pentapeptide-transferase (gamma-glutamate), EC 2.7.8.13
   UDP-N-acetylmuramoyl-L-alanyl-gamma-D-glutamyl-L-lysyl-D-alanyl-D-alanine + Undecaprenyl phosphate → Undecaprenyl-diphospho-N-acetylmuramoyl-L-alanyl-gamma-D-glutamyl-L-lysyl-D-alanyl-D-alanine + UMP  (cytosol)
   Genes: g.31085.CDS.1547

9. UDP-N-acetylglucosamine-N-acetylmuramyl-(pentapeptide)pyrophosphoryl-undecaprenol N-acetylglucosamine transferase, EC 2.4.1.227
   Undecaprenyl-diphospho-N-acetylmuramoyl-L-alanyl-gamma-D-glutamyl-L-lysyl-D-alanyl-D-alanine + UDP-N-acetyl-alpha-D-glucosamine(2-) → H+ + Undecaprenyl-diphospho-N-acetylmuramoyl-(N-acetylglucosamine)-L-alanyl-gamma-D-glutamyl-L-lysyl-D-alanyl-D-alanine + UDP  (cytosol)
   Genes: g.31085.CDS.3435

10. glutamine synthetase (uaaGgla), EC 6.3.1.2
   ATP + Ammonium + Undecaprenyl-diphospho-N-acetylmuramoyl-(N-acetylglucosamine)-L-alanyl-gamma-D-glutamyl-L-lysyl-D-alanyl-D-alanine → ADP + H+ + phosphate + Undecaprenyl-diphospho-N-acetylmuramoyl-(N-acetylglucosamine)-L-alanyl-D-isoglutaminyl-L-lysyl-D-alanyl-D-alanine  (cytosol)
   Genes: g.31085.CDS.3734

11. phospho-N-acetylmuramoyl-pentapeptide-transferase (meso-2,6-diaminopimelate), EC 2.7.8.13
   Undecaprenyl phosphate + UDP-N-acetylmuramoyl-L-alanyl-D-glutamyl-meso-2,6-diaminopimeloyl-D-alanyl-D-alanine → Undecaprenyl-diphospho-N-acetylmuramoyl-L-alanyl-D-glutamyl-meso-2,6-diaminopimeloyl-D-alanyl-D-alanine + UMP  (cytosol)
   Genes: g.31085.CDS.1547

12. UDP-N-acetylglucosamine-N-acetylmuramyl-(pentapeptide)pyrophosphoryl-undecaprenol N-acetylglucosamine transferase, EC 2.4.1.227
   UDP-N-acetyl-alpha-D-glucosamine(2-) + Undecaprenyl-diphospho-N-acetylmuramoyl-L-alanyl-D-glutamyl-meso-2,6-diaminopimeloyl-D-alanyl-D-alanine → H+ + Undecaprenyl-diphospho-N-acetylmuramoyl-(N-acetylglucosamine)-L-ala-D-glu-meso-2,6-diaminopimeloyl-D-ala-D-ala + UDP  (cytosol)
   Genes: g.31085.CDS.3435

13. glutamine synthetase (uaagmda), EC 6.3.1.2
   ATP + Ammonium + Undecaprenyl-diphospho-N-acetylmuramoyl-(N-acetylglucosamine)-L-ala-D-glu-meso-2,6-diaminopimeloyl-D-ala-D-ala → ADP + H+ + phosphate + Undecaprenyl-diphospho-N-acetylmuramoyl-(N-acetylglucosamine)-L-alanyl-D-glutaminyl-meso-2,6-diaminopimeloyl-D-alanyl-D-alanine  (cytosol)
   Genes: g.31085.CDS.3734

14. Peptidoglycan subunit synthesis
   Peptidoglycan polymer (n-1 subunits) + H+ + Undecaprenyl-diphospho-N-acetylmuramoyl-(N-acetylglucosamine)-L-ala-D-glu-meso-2,6-diaminopimeloyl-D-ala-D-ala → Peptidoglycan polymer (n subunits) + CO2 + Undecaprenyl diphosphate  (cytosol)
   Genes: g.31085.CDS.3806 or g.31085.CDS.3900

15. undecaprenyl-diphosphatase, EC 3.6.1.27
   H2O + Undecaprenyl diphosphate → H+ + phosphate + Undecaprenyl phosphate  (cytosol)
   Genes: g.31085.CDS.3642

16. Teichoic acid glucose substituted export
   Peptidoglycan polymer (n-1 subunits) + Prenol-45n teichoic acid-glucose substituted ⇌ glycerol teichoic acid (n=45), linked, glucose substituted + Undecaprenyl phosphate  (cytosol)

17. Teichoic acid unsubstituted export
   Peptidoglycan polymer (n-1 subunits) + Prenol-45n teichoic acid ⇌ glycerol teichoic acid (n=45), linked, unsubstituted + Undecaprenyl phosphate  (cytosol)

18. Polyglycerol-phosphate alpha-glucosyltransferase
   Prenol-45n teichoic acid + 45 UDPglucose ⇌ 45 H+ + Prenol-45n teichoic acid-glucose substituted + 45 UDP  (cytosol)

19. Ethanolamine ammonia-lyase, EC 4.3.1.7
   Ethanolamine → Acetaldehyde + Ammonium  (cytosol)
   Genes: g.31085.CDS.510

20. Ethanolamine phosphorylase, EC 4.99.1.-
   Ethanolamine + phosphate → (2-Aminoethyl)phosphonate + Hydrogen peroxide  (cytosol)
   Genes: g.31085.CDS.3067

21. glucosamine-1-phosphate N-acetyltransferase, EC 2.3.1.157
   Acetyl-CoA + D-Glucosamine 1-phosphate → N-Acetyl-D-glucosamine 1-phosphate + CoA + H+  (cytosol)
   Genes: 1202534.3.1456_5_4.peg

22. glutamine synthetase (uaaAgld), EC 6.3.1.2
   ATP + Ammonium + Undecaprenyl-diphospho-N-acetylmuramoyl-(N-acetylglucosamine)-L-alanyl-D-glutamyl-L-lysyl-D-alanyl-D-alanine → ADP + H+ + phosphate + Undecaprenyl-diphospho-N-acetylmuramoyl-(N-acetylglucosamine)-L-alanyl-D-glutaminyl-L-lysyl-D-alanyl-D-alanine  (cytosol)
   Genes: g.31085.CDS.3734

23. Hexadecanoyl(palmitoyl)-glycerol-3-phosphate O-acyltransferase
   Glycerol 3-phosphate + fa6coa,Iso-C16:0 CoA Isohexadecanoyl-CoA ⇌ 1-hexadecanoyl-sn-glycerol 3-phosphate + CoA  (cytosol)
   Genes: g.31085.CDS.135 and unknown gene

24. isoheptadecanoyl-UDP-glucosyltransferase (monoglucosyl)
   1,2-Diisoheptadecanoyl-sn-glycerol + UDPglucose ⇌ H+ + Monoglucosyl-1,2 diisoheptadecanoylglycerol + UDP  (cytosol)

25. isoheptadecanoyl-UDP-glucosyltransferase (diglucosyl)
   Monoglucosyl-1,2 diisoheptadecanoylglycerol + UDPglucose ⇌ Diglucosyl-1,2 diisoheptadecanoylglycerol + H+ + UDP  (cytosol)

26. isoheptadecanoyl-lipoteichoic acid synthesis (n=24), linked, unsubstituted, EC 2.7.8.12
   24 CDPglycerol + Diglucosyl-1,2 diisoheptadecanoylglycerol ⇌ 24 CMP + 24 H+ + Isoheptadecanoyllipoteichoic acid (n=24), linked, unsubstituted  (cytosol)
   Genes: g.31085.CDS.2149

27. Isoheptadecanoyl-lipoteichoic acid synthesis n=24 linked glucose substituted
   Isoheptadecanoyllipoteichoic acid (n=24), linked, unsubstituted + 24 UDPglucose ⇌ 24 H+ + Isoheptadecanoyllipoteichoic acid (n=24), linked, glucose substituted + 24 UDP  (cytosol)

28. Isoheptadecanoyl-lipoteichoic acid synthesis n=24 unlinked D-alanine substituted
   24 D-alanine + 24 ATP + Isoheptadecanoyllipoteichoic acid (n=24), linked, unsubstituted → 24 AMP + 24 H2O + Isoheptadecanoyllipoteichoic acid (n=24), linked, D-alanine substituted + 24 Diphosphate  (cytosol)

29. isoheptadecanoyl-lipoteichoic acid synthesis (n=24), linked, N-acetylglucosamine substituted, EC 2.7.8.-
   Isoheptadecanoyllipoteichoic acid (n=24), linked, unsubstituted + 24 UDP-N-acetyl-alpha-D-glucosamine(2-) ⇌ 24 H+ + Isoheptadecanoyllipoteichoic acid (n=24), linked, N-acetyl-D-glucosamine + 24 UDP  (cytosol)
   Genes: g.31085.CDS.64

30. phosphoglucosamine mutase, EC 5.4.2.10
   D-Glucosamine 1-phosphate ⇌ D-Glucosamine 6-phosphate  (cytosol)
   Genes: 1202534.3.1391_3.peg or 1202534.3.333_3.peg

31. Stearoyl-glycerol-3-phosphate O-acyltransferase
   Glycerol 3-phosphate + Stearoyl-CoA (n-C18:0CoA) → 1-octadecanoyl-sn-glycerol 3-phosphate + CoA  (cytosol)
   Genes: g.31085.CDS.135 and unknown gene

32. Stearoyl-UDP-glucosyltransferase monoglucosyl
   1,2-Diacyl-sn-glycerol (dioctadecanoyl, n-C18:0) + UDPglucose → H+ + Monoglucosyl-1,2 distearoylglycerol + UDP  (cytosol)

33. Stearoyl-UDP-glucosyltransferase diglucosyl
   Monoglucosyl-1,2 distearoylglycerol + UDPglucose → Diglucosyl-1,2 distearoylglycerol + H+ + UDP  (cytosol)

34. stearoyl-lipoteichoic acid synthesis (n=24), linked, unsubstituted, EC 2.7.8.12
   24 CDPglycerol + Diglucosyl-1,2 distearoylglycerol ⇌ 24 CMP + 24 H+ + Stearoyllipoteichoic acid (n=24), linked, unsubstituted  (cytosol)
   Genes: g.31085.CDS.2149

35. Stearoyl-lipoteichoic acsd synthesis n=24 linked glucose substituted
   Stearoyllipoteichoic acid (n=24), linked, unsubstituted + 24 UDPglucose ⇌ 24 H+ + Stearoyllipoteichoic acid (n=24), linked, glucose substituted + 24 UDP  (cytosol)

36. Stearoyl-lipoteichoic acid synthesis n=24 unlinked D-alanine substituted
   24 D-alanine + 24 ATP + Stearoyllipoteichoic acid (n=24), linked, unsubstituted → 24 AMP + 24 H2O + 24 Diphosphate + Stearoyllipoteichoic acid (n=24), linked, D-alanine substituted  (cytosol)

37. stearoyl-lipoteichoic acid synthesis (n=24), linked, N-acetylglucosamine substituted, EC 2.7.8.-
   Stearoyllipoteichoic acid (n=24), linked, unsubstituted + 24 UDP-N-acetyl-alpha-D-glucosamine(2-) ⇌ 24 H+ + Stearoyllipoteichoic acid (n=24), linked, N-acetyl-D-glucosamine + 24 UDP  (cytosol)
   Genes: g.31085.CDS.64

38. Tetradecanoyl-CoA(myristoyl)-glycerol-3-phosphate O-acyltransferase
   Glycerol 3-phosphate + Tetradecanoyl-CoA (n-C14:0CoA) ⇌ 1-tetradecanoyl-sn-glycerol 3-phosphate + CoA  (cytosol)
   Genes: unknown gene and g.31085.CDS.135

39. DTDP-4-Dehydrorhamnose 3, 5-Epimerase, EC 5.1.3.13
   dTDP-4-dehydro-6-deoxy-alpha-D-glucose(2-) → dTDP-4-dehydro-6-deoxy-L-mannose(2-)  (cytosol)
   Genes: g.31085.CDS.2568 or g.31085.CDS.2694

40. myristoyl-lipoteichoic acid synthesis (n=24), linked, unsubstituted, EC 2.7.8.12
   24 CDPglycerol + Diglucosyl-1,2 dimyristoylglycerol ⇌ 24 CMP + 24 H+ + Myristoyllipoteichoic acid (n=24), linked, unsubstituted  (cytosol)
   Genes: g.31085.CDS.2149

41. myristoyl-lipoteichoic acid synthesis (n=24), linked, N-acetylglucosamine substituted, EC 2.7.8.-
   Myristoyllipoteichoic acid (n=24), linked, unsubstituted + 24 UDP-N-acetyl-alpha-D-glucosamine(2-) ⇌ 24 H+ + Myristoyllipoteichoic acid (n=24), linked, N-acetyl-D-glucosamine + 24 UDP  (cytosol)
   Genes: g.31085.CDS.64

42. palmitoyl-lipoteichoic acid synthesis (n=24), linked, unsubstituted, EC 2.7.8.12
   24 CDPglycerol + Diglucosyl-1,2 dipalmitoylglycerol ⇌ 24 CMP + 24 H+ + Palmitoyllipoteichoic acid (n=24), linked, unsubstituted  (cytosol)
   Genes: g.31085.CDS.2149

43. palmitoyl-lipoteichoic acid synthesis (n=24), linked, N-acetylglucosamine substituted, EC 2.7.8.-
   Palmitoyllipoteichoic acid (n=24), linked, unsubstituted + 24 UDP-N-acetyl-alpha-D-glucosamine(2-) ⇌ 24 H+ + Palmitoyllipoteichoic acid (n=24), linked, N-acetyl-D-glucosamine + 24 UDP  (cytosol)
   Genes: g.31085.CDS.64

44. anteisopentadecanoyl-lipoteichoic acid synthesis (n=24), linked, unsubstituted, EC 2.7.8.12
   24 CDPglycerol + Diglucosyl-1,2 dianteisopentadecanoylglycerol ⇌ Anteisopentadecanoyllipoteichoic acid (n=24), linked, unsubstituted + 24 CMP + 24 H+  (cytosol)
   Genes: g.31085.CDS.2149

45. anteisopentadecanoyl-lipoteichoic acid synthesis (n=24), linked, N-acetylglucosamine substituted, EC 2.7.8.-
   Anteisopentadecanoyllipoteichoic acid (n=24), linked, unsubstituted + 24 UDP-N-acetyl-alpha-D-glucosamine(2-) ⇌ Anteisopentadecanoyllipoteichoic acid (n=24), linked, N-acetyl-D-glucosamine + 24 H+ + 24 UDP  (cytosol)
   Genes: g.31085.CDS.64

46. anteisoheptadecanoyl-lipoteichoic acid synthesis (n=24), linked, unsubstituted, EC 2.7.8.12
   24 CDPglycerol + Diglucosyl-1,2 dianteisoheptadecanoylglycerol ⇌ Anteisoheptadecanoyllipoteichoic acid (n=24), linked, unsubstituted + 24 CMP + 24 H+  (cytosol)
   Genes: g.31085.CDS.2149

47. Anteisoheptadecanoyl-lipoteichoic acid synthesis n=24 linked glucose substituted
   Anteisoheptadecanoyllipoteichoic acid (n=24), linked, unsubstituted + 24 UDPglucose ⇌ Anteisoheptadecanoyllipoteichoic acid (n=24), linked, glucose substituted + 24 H+ + 24 UDP  (cytosol)

48. Anteisoheptadecanoyl-lipoteichoic acid synthesis n=24 unlinked D-alanine substituted
   Anteisoheptadecanoyllipoteichoic acid (n=24), linked, unsubstituted + 24 D-alanine + 24 ATP → Anteisoheptadecanoyllipoteichoic acid (n=24), linked, D-alanine substituted + 24 AMP + 24 H2O + 24 Diphosphate  (cytosol)

49. anteisoheptadecanoyl-lipoteichoic acid synthesis (n=24), linked, N-acetylglucosamine substituted, EC 2.7.8.-
   Anteisoheptadecanoyllipoteichoic acid (n=24), linked, unsubstituted + 24 UDP-N-acetyl-alpha-D-glucosamine(2-) ⇌ Anteisoheptadecanoyllipoteichoic acid (n=24), linked, N-acetyl-D-glucosamine + 24 H+ + 24 UDP  (cytosol)
   Genes: g.31085.CDS.64

50. isotetradecanoyl-lipoteichoic acid synthesis (n=24), linked, unsubstituted, EC 2.7.8.12
   24 CDPglycerol + Diglucosyl-1,2 diisotetradecanoylglycerol ⇌ 24 CMP + 24 H+ + Isotetradecanoyllipoteichoic acid (n=24), linked, unsubstituted  (cytosol)
   Genes: g.31085.CDS.2149

51. isotetradecanoyl-lipoteichoic acid synthesis (n=24), linked, N-acetylglucosamine substituted, EC 2.7.8.-
   Isotetradecanoyllipoteichoic acid (n=24), linked, unsubstituted + 24 UDP-N-acetyl-alpha-D-glucosamine(2-) ⇌ 24 H+ + Isotetradecanoyllipoteichoic acid (n=24), linked, N-acetyl-D-glucosamine + 24 UDP  (cytosol)
   Genes: g.31085.CDS.64

52. isopentadecanoyl-lipoteichoic acid synthesis (n=24), linked, unsubstituted, EC 2.7.8.12
   24 CDPglycerol + Diglucosyl-1,2 diisopentadecanoylglycerol ⇌ 24 CMP + 24 H+ + Isopentadecanoyllipoteichoic acid (n=24), linked, unsubstituted  (cytosol)
   Genes: g.31085.CDS.2149

53. isopentadecanoyl-lipoteichoic acid synthesis (n=24), linked, N-acetylglucosamine substituted, EC 2.7.8.-
   Isopentadecanoyllipoteichoic acid (n=24), linked, unsubstituted + 24 UDP-N-acetyl-alpha-D-glucosamine(2-) ⇌ 24 H+ + Isopentadecanoyllipoteichoic acid (n=24), linked, N-acetyl-D-glucosamine + 24 UDP  (cytosol)
   Genes: g.31085.CDS.64

54. isohexadecanoyl-lipoteichoic acid synthesis (n=24), linked, unsubstituted, EC 2.7.8.12
   24 CDPglycerol + Diglucosyl-1,2 diisohexadecanoylglycerol ⇌ 24 CMP + 24 H+ + Isohexadecanoyllipoteichoic acid (n=24), linked, unsubstituted  (cytosol)
   Genes: g.31085.CDS.2149

55. isohexadecanoyl-lipoteichoic acid synthesis (n=24), linked, N-acetylglucosamine substituted, EC 2.7.8.-
   Isohexadecanoyllipoteichoic acid (n=24), linked, unsubstituted + 24 UDP-N-acetyl-alpha-D-glucosamine(2-) ⇌ 24 H+ + Isohexadecanoyllipoteichoic acid (n=24), linked, N-acetyl-D-glucosamine + 24 UDP  (cytosol)
   Genes: g.31085.CDS.64

56. UDP-N-acetylenolpyruvoylglucosamine reductase, EC 1.1.1.158
   H+ + NADPH + UDP-N-acetyl-3-O-(1-carboxyvinyl)-D-glucosamine → NADP+ + UDP-N-acetylmuramate  (cytosol)
   Genes: g.31085.CDS.2327

57. UDP-N-acetylmuramoyl-L-alanine synthetase, EC 6.3.2.8
   L-alanine + ATP + UDP-N-acetylmuramate → ADP + H+ + phosphate + UDP-N-acetylmuramoyl-L-alanine  (cytosol)
   Genes: g.31085.CDS.1756

58. UDP-N-acetylmuramoyl-L-alanyl-D-glutamate synthetase, EC 6.3.2.9
   ATP + D-Glutamate + UDP-N-acetylmuramoyl-L-alanine → ADP + H+ + phosphate + UDP-N-acetylmuramoyl-L-alanyl-D-glutamate  (cytosol)
   Genes: g.31085.CDS.1238

59. UDP-N-acetylmuramoyl-L-alanyl-D-glutamyl-meso-2,6-diaminopimelate synthetase, EC 6.3.2.13
   meso-2,6-Diaminoheptanedioate + ATP + UDP-N-acetylmuramoyl-L-alanyl-D-glutamate → ADP + H+ + phosphate + UDP-N-acetylmuramoyl-L-alanyl-D-gamma-glutamyl-meso-2,6-diaminopimelate  (cytosol)
   Genes: g.31085.CDS.1298

60. UDP-N-acetylmuramoyl-L-alanyl-D-glutamyl-meso-2,6-diaminopimeloyl-D-alanyl-D-alanine synthetase, EC 6.3.2.15
   D-Alanyl-D-alanine + ATP + UDP-N-acetylmuramoyl-L-alanyl-D-gamma-glutamyl-meso-2,6-diaminopimelate → ADP + H+ + phosphate + UDP-N-acetylmuramoyl-L-alanyl-D-glutamyl-meso-2,6-diaminopimeloyl-D-alanyl-D-alanine  (cytosol)
   Genes: g.31085.CDS.1073

61. Undecaprenyl diphosphate synthase, EC 2.5.1.31
   Farnesyl diphosphate + 8 Isopentenyl diphosphate → 8 Diphosphate + Undecaprenyl diphosphate  (cytosol)

62. URFGTT, EC 2.1.1.-
   2-Octaprenyl-6-methoxy-1,4-benzoquinone + S-Adenosyl-L-methionine → 2-Octaprenyl-3-methyl-6-methoxy-1,4-benzoquinone + S-Adenosyl-L-homocysteine + H+  (cytosol)
   Genes: 1202534.3.2270_14.peg